RNA processing > mRNA silencing
Brassica oleracea, MapMan bin assignment (PLAZA 5.0)

Identifier: 16.9
Parent bin: RNA processing
Child terms with annotated genes: RNA processing > mRNA silencing > transacting siRNA pathway (10); RNA processing > mRNA silencing > miRNA pathway (28); RNA processing > mRNA silencing > miRNA/siRNA methyltransferase (HEN1) (3)

RNA processing > mRNA silencing > transacting siRNA pathway (10):
BolC2t09718H, BolC3t17626H, BolC6t40403H, BolC7t41670H, BolC9t58445H, BolC9t58455H, BolC1t03015H, BolC8t48449H, BolC4t25082H, BolC5t29162H

RNA processing > mRNA silencing > miRNA pathway (28):
BolC3t17407H, BolC9t53705H, BolC1t02953H, BolC5t32952H, BolC5t28874H, BolC8t47314H, BolC7t44966H, BolC6t37280H, BolC7t43163H, BolC8t50444H, BolC8t50442H, BolC4t25566H, BolC5t29529H, BolC1t04240H, BolC1t05723H, BolC8t48941H, BolC3t14765H, BolC4t22802H, BolC4t28673H, BolC1t02949H, BolC7t42964H, BolC4t23937H, BolC7t44588H, BolC4t28252H, BolC4t27166H,
BolC5t32269H, BolC8t50143H, BolC7t46612H

RNA processing > mRNA silencing > miRNA/siRNA methyltransferase (HEN1) (3):
BolC1t01426H, BolC1t01427H, BolC1t01428H
